CDP-diacylglycerol biosynthesis in Hyalella azteca

Class: Phospholipid metabolism. Proteins placed by automatic annotation (unreviewed entries).

Sub-pathway: CDP-diacylglycerol from sn-glycerol 3-phosphate
Step 3 of 3: phosphatidate cytidylyltransferase (EC 2.7.7.41). Genes: LOC108675493 (A0A8B7NZ37), LOC108682984 (A0A8B7PNG3)
  a 1,2-diacyl-sn-glycero-3-phosphate + CTP + H(+) = a CDP-1,2-diacyl-sn-glycerol + diphosphate [RHEA:16229]
